A KEGG organism pathway
Organism: Psychromicrobium lacuslunae (Prokaryotes > Bacteria > Actinomycetota > Psychromicrobium)
The steps and any description are KEGG's general ones. This genome's genes are matched to them by orthology.

Reactions:
  L-Glutamate => gamma-L-Glutamyl-L-cysteine. ATP + L-Glutamate + L-Cysteine <=> ADP + Orthophosphate + gamma-L-Glutamyl-L-cysteine (R00894, EC 6.3.2.2). Catalysed by glutamate---cysteine ligase / carboxylate-amine ligase: UM93_09260.
  5-Oxoproline => L-Glutamate. ATP + 5-Oxoproline + 2 H2O <=> ADP + Orthophosphate + L-Glutamate (R00251, EC 3.5.2.9). Catalysed by 5-oxoprolinase (ATP-hydrolysing) subunit A: UM93_14960.
  Glutathione => Glutathione disulfide. Hydrogen peroxide + 2 Glutathione <=> Glutathione disulfide + 2 H2O (R00274, EC 1.11.1.9). Catalysed by glutathione peroxidase: UM93_15635.
  Glutathione => Cys-Gly + L-Glutamate. Glutathione + H2O <=> Cys-Gly + L-Glutamate (R00494, EC 3.4.19.13). Catalysed by gamma-glutamyltranspeptidase / glutathione hydrolase: UM93_12825.
  Cys-Gly => Glycine + L-Cysteine. Cys-Gly + H2O <=> L-Cysteine + Glycine (R00899, EC 3.4.11.1, 3.4.11.2). Catalysed by leucyl aminopeptidase: UM93_03090; aminopeptidase N: UM93_05810, UM93_04115.
  Glutathione + L-Amino acid => (5-L-Glutamyl)-L-amino acid + Cys-Gly. Glutathione + L-Amino acid <=> Cys-Gly + (5-L-Glutamyl)-L-amino acid (R01262, EC 2.3.2.2). Catalysed by gamma-glutamyltranspeptidase / glutathione hydrolase: UM93_12825.
  R-S-Glutathione => R-S-Cysteinylglycine + L-Glutamate. R-S-Glutathione + H2O <=> R-S-Cysteinylglycine + L-Glutamate (R03916, EC 2.3.2.2). Catalysed by gamma-glutamyltranspeptidase / glutathione hydrolase: UM93_12825.
  R-S-Cysteinylglycine => S-Substituted L-cysteine + Glycine. R-S-Cysteinylglycine + H2O <=> S-Substituted L-cysteine + Glycine (R04951, EC 3.4.11.1, 3.4.11.2). Catalysed by leucyl aminopeptidase: UM93_03090; aminopeptidase N: UM93_05810, UM93_04115.
  NADP+ => NADPH. Isocitrate + NADP+ <=> 2-Oxoglutarate + CO2 + NADPH + H+ (R00267, EC 1.1.1.42). Catalysed by isocitrate dehydrogenase: UM93_16755.
  NADP+ => NADPH. 6-Phospho-D-gluconate + NADP+ <=> D-Ribulose 5-phosphate + CO2 + NADPH + H+ (R01528, EC 1.1.1.44). Catalysed by 6-phosphogluconate dehydrogenase: UM93_06085, UM93_13505.
  NADP+ => NADPH. beta-D-Glucose 6-phosphate + NADP+ <=> D-Glucono-1,5-lactone 6-phosphate + NADPH + H+ (R02736, EC 1.1.1.363, 1.1.1.49). Catalysed by glucose-6-phosphate 1-dehydrogenase: UM93_06295, UM93_03930.

Compounds on the reference map, across all species:
NADPH; NADP+; Acetyl-CoA; L-Glutamate; Glycine; Glutathione; Ascorbate; L-Ornithine; L-Cysteine; Glutathione disulfide; Putrescine; L-Amino acid; Spermidine; gamma-L-Glutamyl-L-cysteine; Spermine; RX; Cys-Gly; Cadaverine; 5-Oxoproline; Trypanothione; R-S-Glutathione; Trypanothione disulfide; Bis-gamma-glutamylcystine; (5-L-Glutamyl)-L-amino acid; Dehydroascorbate; S-Substituted L-cysteine; S-Substituted N-acetyl-L-cysteine; R-S-Cysteinylglycine; Glutathionylspermidine; Glutathionylspermine; Bis(glutathionyl)spermine; Bis(glutathionyl)spermine disulfide; Aminopropylcadaverine; Glutathionylaminopropylcadaverine; Homotrypanothione; Homotrypanothione disulfide; Tryparedoxin; Tryparedoxin disulfide

Name of this pathway: Glutathione metabolism - Psychromicrobium lacuslunae
KEGG pathway ari00480
Class: Metabolism > Metabolism of other amino acids

Related pathways:
  Arginine biosynthesis; Alanine, aspartate and glutamate metabolism; Cysteine and methionine metabolism; Taurine and hypotaurine metabolism; Cyanoamino acid metabolism
